Organism: Spirodela polyrhiza
Source: MapMan bin assignment (PLAZA 5.0)

Translocase component (1):
Spipo9G0042900

Component MHF1 (1):
Spipo7G0050000

Component MHF2 (1):
Spipo9G0066100

MapMan bin: Cell cycle organisation > mitosis and meiosis > meiotic recombination > meiotic crossover > FANCM-MHF DNA remodeling complex
Identifier: 13.3.5.5.4
Parent bin: Cell cycle organisation > mitosis and meiosis > meiotic recombination > meiotic crossover
Child terms with annotated genes: Cell cycle organisation > mitosis and meiosis > meiotic recombination > meiotic crossover > FANCM-MHF DNA remodeling complex > DNA translocase component FANCM (1); Cell cycle organisation > mitosis and meiosis > meiotic recombination > meiotic crossover > FANCM-MHF DNA remodeling complex > component MHF1 (1); Cell cycle organisation > mitosis and meiosis > meiotic recombination > meiotic crossover > FANCM-MHF DNA remodeling complex > component MHF2 (1)
